Organism: Desulfitobacterium chlororespirans DSM 11544. Proteins placed by automatic annotation (unreviewed entries).

Sub-pathway: GMP from XMP (L-Gln route)
Step 1 of 1: GMP synthase (glutamine-hydrolyzing) (EC 6.3.5.2). Genes: guaA (SAMN02745215_01624, A0A1M7T5Y2)
  XMP + L-glutamine + ATP + H2O = GMP + L-glutamate + AMP + diphosphate + 2 H(+) [RHEA:11680]

Pathway: GMP biosynthesis (purine metabolism) in Desulfitobacterium chlororespirans DSM 11544.
